UDP-alpha-D-xylose biosynthesis in Ruficoccus amylovorans

Class: Nucleotide-sugar biosynthesis. Proteins placed by automatic annotation (unreviewed entries).

Other members. Genes: H5P28_01220 (A0A842H967)
